A KEGG organism pathway
Organism: Streptomyces coeruleorubidus (Prokaryotes > Bacteria > Actinomycetota > Streptomyces)
Derived from the reference map by orthology, which does not show that the pathway is active here.

Reaction sequence 1
1. alpha-D-Glucose => alpha-D-Glucose 6-phosphate. ATP + alpha-D-Glucose <=> ADP + alpha-D-Glucose 6-phosphate (R01786, EC 2.7.1.2). Catalysed by glucokinase: CP976_05060, CP976_12285, CP976_20045, CP976_34910. Alternatively: Polyphosphate + alpha-D-Glucose <=> Polyphosphate + alpha-D-Glucose 6-phosphate (R02189, EC 2.7.1.63). Catalysed by polyphosphate glucokinase: CP976_27975.
2. alpha-D-Glucose 6-phosphate <=> D-Fructose 6-phosphate (R13199, EC 5.3.1.9). Catalysed by glucose-6-phosphate isomerase: CP976_11145, CP976_36455; glucose/mannose-6-phosphate isomerase: CP976_38420.
3. D-Fructose 6-phosphate => D-Fructose 1,6-bisphosphate. ATP + D-Fructose 6-phosphate <=> ADP + D-Fructose 1,6-bisphosphate (R00756, EC 2.7.1.11). Catalysed by ATP-dependent phosphofructokinase / diphosphate-dependent phosphofructokinase: CP976_06445, CP976_12250, CP976_29820.
4. D-Fructose 1,6-bisphosphate <=> Glycerone phosphate + D-Glyceraldehyde 3-phosphate (R01068, EC 4.1.2.13). Catalysed by fructose-bisphosphate aldolase, class II: CP976_04595, CP976_05580, CP976_23545.
5. Glycerone phosphate <=> D-Glyceraldehyde 3-phosphate. D-Glyceraldehyde 3-phosphate <=> Glycerone phosphate (R01015, EC 5.3.1.1). Catalysed by triosephosphate isomerase (TIM): CP976_11160.
6. D-Glyceraldehyde 3-phosphate <=> 3-Phospho-D-glyceroyl phosphate. D-Glyceraldehyde 3-phosphate + Orthophosphate + NAD+ <=> 3-Phospho-D-glyceroyl phosphate + NADH + H+ (R01061, EC 1.2.1.12). Catalysed by glyceraldehyde 3-phosphate dehydrogenase (phosphorylating): gap (CP976_00640), gap (CP976_11170), CP976_40020.
7. 3-Phospho-D-glyceroyl phosphate <=> 3-Phospho-D-glycerate. ATP + 3-Phospho-D-glycerate <=> ADP + 3-Phospho-D-glyceroyl phosphate (R01512, EC 2.7.2.3). Catalysed by phosphoglycerate kinase: CP976_11165.
8. 3-Phospho-D-glycerate <=> 2-Phospho-D-glycerate. 2-Phospho-D-glycerate <=> 3-Phospho-D-glycerate (R01518, EC 5.4.2.11). Catalysed by 2,3-bisphosphoglycerate-dependent phosphoglycerate mutase: CP976_20250; 2,3-bisphosphoglycerate-dependent phosphoglycerate mutase: CP976_03935.
9. 2-Phospho-D-glycerate <=> Phosphoenolpyruvate. 2-Phospho-D-glycerate <=> Phosphoenolpyruvate + H2O (R00658, EC 4.2.1.11). Catalysed by enolase 1/2/3: CP976_18085.
10. Phosphoenolpyruvate => Pyruvate. ATP + Pyruvate <=> ADP + Phosphoenolpyruvate (R00200, EC 2.7.1.40). Catalysed by pyruvate kinase: pyk (CP976_11625), pyk (CP976_29805).

Reaction sequence 2
1. Oxaloacetate => Phosphoenolpyruvate. GTP + Oxaloacetate <=> GDP + Phosphoenolpyruvate + CO2 (R00431, EC 4.1.1.32). Catalysed by phosphoenolpyruvate carboxykinase (GTP): CP976_27545. Alternatively: ITP + Oxaloacetate <=> IDP + Phosphoenolpyruvate + CO2 (R00726, EC 4.1.1.32). Catalysed by phosphoenolpyruvate carboxykinase (GTP): CP976_27545.
2. Phosphoenolpyruvate <=> 2-Phospho-D-glycerate. Reaction R00658 (CP976_18085), as in step 9 of reaction sequence 1.
3. 2-Phospho-D-glycerate <=> 3-Phospho-D-glycerate. Reaction R01518 (CP976_20250, CP976_03935), as in step 8 of reaction sequence 1.
4. 3-Phospho-D-glycerate <=> 3-Phospho-D-glyceroyl phosphate. Reaction R01512 (CP976_11165), as in step 7 of reaction sequence 1.
5. 3-Phospho-D-glyceroyl phosphate <=> D-Glyceraldehyde 3-phosphate. Reaction R01061 (gap, CP976_40020), as in step 6 of reaction sequence 1.
6. D-Glyceraldehyde 3-phosphate <=> Glycerone phosphate. Reaction R01015 (CP976_11160), as in step 5 of reaction sequence 1.
7. Glycerone phosphate + D-Glyceraldehyde 3-phosphate <=> D-Fructose 1,6-bisphosphate. Reaction R01068 (CP976_04595, CP976_05580, CP976_23545), as in step 4 of reaction sequence 1.
8. D-Fructose 1,6-bisphosphate => D-Fructose 6-phosphate. D-Fructose 1,6-bisphosphate + H2O <=> D-Fructose 6-phosphate + Orthophosphate (R00762, EC 3.1.3.11). Catalysed by fructose-1,6-bisphosphatase II: glpX (CP976_27945).

Reaction sequence 3
1. Pyruvate + Thiamin diphosphate => 2-(alpha-Hydroxyethyl)thiamine diphosphate. Pyruvate + Thiamin diphosphate <=> 2-(alpha-Hydroxyethyl)thiamine diphosphate + CO2 (R00014, EC 1.2.4.1). Catalysed by pyruvate dehydrogenase E1 component: aceE (CP976_12620), aceE (CP976_13875).
2. 2-(alpha-Hydroxyethyl)thiamine diphosphate + Enzyme N6-(lipoyl)lysine <=> [Dihydrolipoyllysine-residue acetyltransferase] S-acetyldihydrolipoyllysine + Thiamin diphosphate (R03270, EC 1.2.4.1). Catalysed by pyruvate dehydrogenase E1 component: aceE.
3. [Dihydrolipoyllysine-residue acetyltransferase] S-acetyldihydrolipoyllysine <=> Acetyl-CoA + Enzyme N6-(dihydrolipoyl)lysine. Acetyl-CoA + Enzyme N6-(dihydrolipoyl)lysine <=> CoA + [Dihydrolipoyllysine-residue acetyltransferase] S-acetyldihydrolipoyllysine (R02569, EC 2.3.1.12). Catalysed by pyruvate dehydrogenase E2 component (dihydrolipoyllysine-residue acetyltransferase): CP976_03830, sucB (CP976_12610).
  Alternative to steps 1-3: Pyruvate => Acetyl-CoA. Pyruvate + CoA + NAD+ <=> Acetyl-CoA + CO2 + NADH + H+ (R00209, EC 1.2.1.104). Catalysed by pyruvate dehydrogenase E1 component: aceE; dihydrolipoyl dehydrogenase: lpdA (CP976_12605); pyruvate dehydrogenase E2 component (dihydrolipoyllysine-residue acetyltransferase): CP976_03830, sucB. Alternatively: 2 Reduced ferredoxin + Acetyl-CoA + CO2 + 2 H+ <=> 2 Oxidized ferredoxin + Pyruvate + CoA (R01196, EC 1.2.7.11). Catalysed by 2-oxoglutarate/2-oxoacid ferredoxin oxidoreductase subunit alpha: CP976_25735; 2-oxoglutarate/2-oxoacid ferredoxin oxidoreductase subunit beta: CP976_25730.
4. Enzyme N6-(dihydrolipoyl)lysine <=> Enzyme N6-(lipoyl)lysine. Enzyme N6-(dihydrolipoyl)lysine + NAD+ <=> Enzyme N6-(lipoyl)lysine + NADH + H+ (R07618, EC 1.8.1.4). Catalysed by dihydrolipoyl dehydrogenase: lpdA.

Further reactions
  alpha-D-Glucose <=> beta-D-Glucose (R01602, EC 5.1.3.3). Catalysed by aldose 1-epimerase: CP976_14060, CP976_23535.
  beta-D-Glucose => beta-D-Glucose 6-phosphate. ATP + beta-D-Glucose <=> ADP + beta-D-Glucose 6-phosphate (R01600, EC 2.7.1.2). Catalysed by glucokinase: CP976_05060, CP976_12285, CP976_20045, CP976_34910.
  beta-D-Glucose => beta-D-Glucose 6-phosphate. Polyphosphate + beta-D-Glucose <=> Polyphosphate + beta-D-Glucose 6-phosphate (R02187, EC 2.7.1.63). Catalysed by polyphosphate glucokinase: CP976_27975.
  alpha-D-Glucose 6-phosphate <=> beta-D-Glucose 6-phosphate (R02739, EC 5.3.1.9). Catalysed by glucose-6-phosphate isomerase: CP976_11145, CP976_36455; glucose/mannose-6-phosphate isomerase: CP976_38420.
  alpha-D-Glucose 6-phosphate <=> beta-D-Fructose 6-phosphate (R02740, EC 5.3.1.9). Catalysed by glucose-6-phosphate isomerase: CP976_11145, CP976_36455; glucose/mannose-6-phosphate isomerase: CP976_38420.
  D-Fructose 6-phosphate <=> D-Fructose 1,6-bisphosphate. Diphosphate + D-Fructose 6-phosphate <=> Orthophosphate + D-Fructose 1,6-bisphosphate (R00764, EC 2.7.1.90). Catalysed by ATP-dependent phosphofructokinase / diphosphate-dependent phosphofructokinase: CP976_06445, CP976_12250, CP976_29820.
  Pyruvate <=> Phosphoenolpyruvate. ATP + Pyruvate + Orthophosphate <=> AMP + Phosphoenolpyruvate + Diphosphate (R00206, EC 2.7.9.1). Catalysed by pyruvate, orthophosphate dikinase: CP976_03795, CP976_14540.
  Acetyl-CoA => Acetate. ATP + Acetate + CoA <=> ADP + Acetyl-CoA + Orthophosphate (R00229, EC 6.2.1.13). Catalysed by acetate---CoA ligase (ADP-forming): CP976_04315, CP976_19425.
  Acetate => Acetyl-CoA. ATP + Acetate + CoA <=> AMP + Diphosphate + Acetyl-CoA (R00235, EC 6.2.1.1). Catalysed by acetyl-CoA synthetase: acs (CP976_23900), CP976_34605.
  Acetaldehyde <=> Acetate. Acetaldehyde + NAD+ + H2O <=> Acetate + NADH + H+ (R00710, EC 1.2.1.3). Catalysed by aldehyde dehydrogenase (NAD+): CP976_03010, CP976_09670, CP976_13565, CP976_24255, CP976_27265.
  Acetaldehyde <=> Acetate. Acetaldehyde + NADP+ + H2O <=> Acetate + NADPH + H+ (R00711, EC 1.2.1.-). Catalysed by aldehyde dehydrogenase: CP976_05530.
  Ethanol <=> Acetaldehyde. Ethanol + NADP+ <=> Acetaldehyde + NADPH + H+ (R00746, EC 1.1.1.2). Catalysed by alcohol dehydrogenase (NADP+): CP976_13785, CP976_27405.
  Ethanol <=> Acetaldehyde. Ethanol + NAD+ <=> Acetaldehyde + NADH + H+ (R00754, EC 1.1.1.1). Catalysed by S-(hydroxymethyl)glutathione dehydrogenase / alcohol dehydrogenase: CP976_09665, CP976_13460; alcohol dehydrogenase, propanol-preferring: CP976_03905, CP976_15885.
  D-Glucose 1-phosphate <=> alpha-D-Glucose 6-phosphate (R00959, EC 5.4.2.2). Catalysed by phosphoglucomutase: CP976_41075.
  D-Glucose => alpha-D-Glucose 6-phosphate. Protein N(pi)-phospho-L-histidine + D-Glucose <=> Protein histidine + alpha-D-Glucose 6-phosphate (R02738, EC 2.7.1.199). Catalysed by sugar PTS system EIIA component: CP976_07900.
  Salicin => Salicin 6-phosphate. Protein N(pi)-phospho-L-histidine + Salicin <=> Protein histidine + Salicin 6-phosphate (R04394, EC 2.7.1.-). Catalysed by sugar PTS system EIIA component: CP976_07900.
  Salicin 6-phosphate => beta-D-Glucose 6-phosphate. Salicin 6-phosphate + H2O <=> Salicyl alcohol + beta-D-Glucose 6-phosphate (R05134, EC 3.2.1.86). Catalysed by 6-phospho-beta-glucosidase: CP976_15600, CP976_36590.
  Arbutin => Arbutin 6-phosphate. Protein N(pi)-phospho-L-histidine + Arbutin <=> Protein histidine + Arbutin 6-phosphate (R05132, EC 2.7.1.-). Catalysed by sugar PTS system EIIA component: CP976_07900.
  Arbutin 6-phosphate => beta-D-Glucose 6-phosphate. Arbutin 6-phosphate + H2O <=> Hydroquinone + beta-D-Glucose 6-phosphate (R05133, EC 3.2.1.86). Catalysed by 6-phospho-beta-glucosidase: CP976_15600, CP976_36590.

This pathway is Glycolysis / Gluconeogenesis - Streptomyces coeruleorubidus.
KEGG pathway scoe00010
Class: Metabolism > Carbohydrate metabolism

Modules complete in this genome
  Glycolysis, core module involving three-carbon compounds (M00002)
  Gluconeogenesis, oxaloacetate => fructose-6P (M00003)
  Glycolysis (Embden-Meyerhof pathway), glucose => pyruvate (M00001)
  Pyruvate oxidation, pyruvate => acetyl-CoA (M00307)
